Menaquinone biosynthesis in Corvus brachyrhynchos

Class: Quinol/quinone metabolism. Proteins placed by automatic annotation (unreviewed entries).

Member: 4-hydroxybenzoate polyprenyltransferase (EC 2.5.1.39). Genes: N302_14837 (A0A091F3S3)
  menadiol + (2E,6E,10E)-geranylgeranyl diphosphate = menaquinol-4 + diphosphate [RHEA:74083]
  all-trans-decaprenyl diphosphate + 4-hydroxybenzoate = 4-hydroxy-3-(all-trans-decaprenyl)benzoate + diphosphate [RHEA:44564]
